# Streptomycin biosynthesis - Mycovorax composti
KEGG pathway cbam00521
Organism: Mycovorax composti (Prokaryotes > Bacteria > Bacteroidota > Mycovorax)
The steps and any description are KEGG's general ones. This genome's genes are matched to them by orthology.
Only part of this genome's gene assignments is listed here.
Class: Metabolism > Biosynthesis of other secondary metabolites

dTDP-L-Rha biosynthesis, Glc-1P => dTDP-L-Rha (module M00793, partly present)
1) D-Glucose 1-phosphate => dTDP-glucose. dTTP + D-Glucose 1-phosphate <=> Diphosphate + dTDP-glucose (R02328, EC 2.7.7.24). Catalysed by glucose-1-phosphate thymidylyltransferase: rmlA (PIECOFPK_00782), glmU_2 (PIECOFPK_02423).
2) dTDP-glucose => dTDP-4-oxo-6-deoxy-D-glucose. dTDP-glucose <=> dTDP-4-oxo-6-deoxy-D-glucose + H2O (R06513, EC 4.2.1.46). Catalysed by dTDP-glucose 4,6-dehydratase: rffG (PIECOFPK_00781), PIECOFPK_00784.
3) dTDP-4-oxo-6-deoxy-D-glucose => dTDP-4-dehydro-beta-L-rhamnose. Reaction R06514.
4) dTDP-4-dehydro-beta-L-rhamnose => dTDP-L-rhamnose. dTDP-L-rhamnose + NADP+ <=> dTDP-4-dehydro-beta-L-rhamnose + NADPH + H+ (R02777, EC 1.1.1.133). Catalysed by dTDP-4-dehydrorhamnose reductase: rmlD_1 (PIECOFPK_01183), rmlD_2 (PIECOFPK_01314).

Further reactions
D-Glucose 1-phosphate <=> D-Glucose 6-phosphate (R08639, EC 5.4.2.2). Catalysed by phosphoglucomutase: pgcA (PIECOFPK_01373).
1D-myo-Inositol 3-phosphate => myo-Inositol. 1D-myo-Inositol 3-phosphate + H2O <=> myo-Inositol + Orthophosphate (R01187, EC 3.1.3.25). Catalysed by myo-inositol-1(or 4)-monophosphatase: suhB (PIECOFPK_00563).
D-Glucose => D-Glucose 6-phosphate. ATP + D-Glucose <=> ADP + D-Glucose 6-phosphate (R00299, EC 2.7.1.2). Catalysed by glucokinase: glcK (PIECOFPK_01670).
